Organism: Perca flavescens. Proteins placed by automatic annotation (unreviewed entries).

Member: gluconokinase (EC 2.7.1.12). Genes: EPR50_G00051380 (A0A484DC06)
  D-gluconate + ATP = 6-phospho-D-gluconate + ADP + H(+) [RHEA:19433]

Pathway: D-gluconate degradation (carbohydrate acid metabolism) in Perca flavescens.
